N(7)-methylguanine-tRNA biosynthesis in Nostoc sphaeroides CCNUC1

Class: tRNA modification. Proteins placed by automatic annotation (unreviewed entries).

Member: tRNA (guanine(46)-N(7))-methyltransferase (EC 2.1.1.33). Genes: trmB (GXM_01961, A0A5P8VWH1)
  guanosine(46) in tRNA + S-adenosyl-L-methionine = N(7)-methylguanosine(46) in tRNA + S-adenosyl-L-homocysteine [RHEA:42708]
